Organism: Schrenkiella parvula
Source: MapMan bin assignment (PLAZA 5.0)

Genes assigned to this bin (1):
- Sp6g39560

MapMan bin: Protein homeostasis > protein quality control > ER Quality Control (ERQC) machinery > BiP chaperone system > co-chaperone (P58/ERdj6)
Identifier: 19.1.1.2.3
Parent bin: Protein homeostasis > protein quality control > ER Quality Control (ERQC) machinery > BiP chaperone system
